A KEGG organism pathway
Organism: Acropora digitifera (stony coral) (Eukaryotes > Animals > other Eumetazoa > Cnidarians)
The steps and any description are KEGG's general ones. This genome's genes are matched to them by orthology.

Genes
  107338658: lysosome-associated membrane glycoprotein 1-like [K06528]
  107338672: lysosome-associated membrane glycoprotein 1-like [K06528]
  107338727: putative GPI-anchored protein PB15E9.01c [K06528]
  107344819: dystroglycan-like [K06265]
  107344828: dystroglycan-like [K06265]
  107330269: neuropilin-2-like [K06819]
  107332635: myosin-10-like [K10352]

Name of this pathway: Virion - Lassa virus and SFTS virus - Acropora digitifera (stony coral)
KEGG pathway adf03273
Class: Genetic Information Processing > Information processing in viruses
